Target: Snn
Organism: Mus musculus (translated from human by orthology)
Evidence: text mining, prediction, high-throughput screens or automatic expansion of pathway diagrams; not curated as such by hand
Identifier: P61807
Protein name: Stannin

Text-mined or predicted regulation:
- Csnk1e acts on Snn [NetworKIN; PMID 17570479]
- Mapk8 acts on Snn [NetworKIN; PMID 17570479]
- Transcription factors without a cited paper, each regulates transcription of Snn: Cebpa, Ctcf, Egr1, Ets1, Fos, Foxa1, Gata3, Hnf4a, Mitf, Stat1, Tfap2c [PAZAR, DoRothEA confidence D]; E2f1 [HOCOMOCO, PAZAR, DoRothEA confidence C]
- Phosphorylation at Ser49 by Csnk1e [KEA; PMID 17570479]